Flavobacterium_frigidarium_A4_bc51_testmultiplegenomes (TheMEMOLab/SalmonMicrobialGenomeAtlas_SMGA): Thiamine metabolism
Organism: Flavobacterium frigidarium
8 reactions and 7 genes.
The model file names no subsystems; reactions are grouped by the subsystem or pathway that their identifiers have in BiGG, VMH, KEGG or MetaCyc, so a group may be only a fragment of its pathway.

1. ATP thiamine diphosphotransferase, EC 2.7.6.2
   ATP + Thiamin => H+ + Thiamine diphosphate + AMP  (cytosol)
   Genes: Flavobacterium_frigidarium_A4_bc51__testmultiplegenomes.RAST.CDS.3226

2. ATP 4 amino 5 hydroxymethyl 2 methylpyrimidine 5 phosphotransferase, EC 2.7.1.49
   ATP + 4-Amino-5-hydroxymethyl-2-methylpyrimidine => H+ + ADP + 4-Amino-2-methyl-5-phosphomethylpyrimidine  (cytosol)
   Genes: Flavobacterium_frigidarium_A4_bc51__testmultiplegenomes.RAST.CDS.2798

3. ATP 4 amino 2 methyl 5 phosphomethylpyrimidine phosphotransferase, EC 2.7.4.7
   ATP + H+ + 4-Amino-2-methyl-5-phosphomethylpyrimidine => ADP + 2-Methyl-4-amino-5-hydroxymethylpyrimidine diphosphate  (cytosol)
   Genes: Flavobacterium_frigidarium_A4_bc51__testmultiplegenomes.RAST.CDS.2798

4. 2 methyl 4 amino 5 hydroxymethylpyrimidine diphosphate 4 methyl 5 2 phosphoethyl thiazole 2 methyl 4 aminopyridine 5 methenyltransferase, EC 2.5.1.3
   4-Methyl-5-(2-phosphoethyl)-thiazole + 2-Methyl-4-amino-5-hydroxymethylpyrimidine diphosphate => Diphosphate + Thiamin monophosphate  (cytosol)
   Genes: Flavobacterium_frigidarium_A4_bc51__testmultiplegenomes.RAST.CDS.2797 or Flavobacterium_frigidarium_A4_bc51__testmultiplegenomes.RAST.CDS.2799

5. ATP thiamin phosphate phosphotransferase, EC 2.7.4.16
   ATP + H+ + Thiamin monophosphate => ADP + Thiamine diphosphate  (cytosol)
   Genes: Flavobacterium_frigidarium_A4_bc51__testmultiplegenomes.RAST.CDS.2569

6. thiamine phosphate diphosphorylase, EC 2.5.1.3
   2 H+ + 2-Methyl-4-amino-5-hydroxymethylpyrimidine diphosphate + 2-(2-Carboxy-4-methylthiazol-5-yl)ethyl phosphate => Diphosphate + CO2 + Thiamin monophosphate  (cytosol)
   Genes: Flavobacterium_frigidarium_A4_bc51__testmultiplegenomes.RAST.CDS.2797 or Flavobacterium_frigidarium_A4_bc51__testmultiplegenomes.RAST.CDS.2799

7. thiC gene name, EC 4.1.99.17
   S-Adenosyl-L-methionine + 5-amino-1-(5-phospho-D-ribosyl)imidazole <=> H+ + L-Methionine + Formate + 4-Amino-2-methyl-5-phosphomethylpyrimidine + 5'-Deoxyadenosine + Carbon monoxide  (cytosol)
   Genes: Flavobacterium_frigidarium_A4_bc51__testmultiplegenomes.RAST.CDS.2800

8. 1 Deoxy D xylulose 5 phosphate pyruvate lyase carboxylating, EC 2.2.1.7
   H+ + Pyruvate + Glyceraldehyde 3-phosphate => CO2 + 1-deoxy-D-xylulose 5-phosphate  (cytosol)
   Genes: Flavobacterium_frigidarium_A4_bc51__testmultiplegenomes.RAST.CDS.2753

Genes: Flavobacterium_frigidarium_A4_bc51__testmultiplegenomes.RAST.CDS.2569, Flavobacterium_frigidarium_A4_bc51__testmultiplegenomes.RAST.CDS.3226, Flavobacterium_frigidarium_A4_bc51__testmultiplegenomes.RAST.CDS.2797, Flavobacterium_frigidarium_A4_bc51__testmultiplegenomes.RAST.CDS.2799, Flavobacterium_frigidarium_A4_bc51__testmultiplegenomes.RAST.CDS.2798, Flavobacterium_frigidarium_A4_bc51__testmultiplegenomes.RAST.CDS.2753, Flavobacterium_frigidarium_A4_bc51__testmultiplegenomes.RAST.CDS.2800